Subunit: BRK1
Organism: Homo sapiens

Predicted complexes listed under this subunit:
PPFIA2, BRK1 [hu.MAP3]
PPFIA2, NCKAP1L, BRK1 [hu.MAP3]